Organism: Salicibibacter cibarius. Proteins placed by automatic annotation (unreviewed entries).

Sub-pathway: CDP-diacylglycerol from sn-glycerol 3-phosphate
Step 3 of 3: phosphatidate cytidylyltransferase (EC 2.7.7.41). Genes: HUG15_11470 (A0A7T6Z7K0), HUG15_12820 (A0A7T7CBV7)
  a 1,2-diacyl-sn-glycero-3-phosphate + CTP + H(+) = a CDP-1,2-diacyl-sn-glycerol + diphosphate [RHEA:16229]

Pathway: CDP-diacylglycerol biosynthesis (phospholipid metabolism) in Salicibibacter cibarius.
